Pathway: Phenylalanine, tyrosine and tryptophan biosynthesis - Syntrophotalea acetylenica
KEGG pathway pace00400
Organism: Syntrophotalea acetylenica (Prokaryotes > Bacteria > Thermodesulfobacteriota > Syntrophotalea)
The steps and any description are KEGG's general ones. This genome's genes are matched to them by orthology.
Class: Metabolism > Amino acid metabolism

Tryptophan biosynthesis, chorismate => tryptophan (module M00023, complete in this genome):
1. Chorismate => Anthranilate. Chorismate + Ammonia <=> Anthranilate + Pyruvate + H2O (R00985, EC 4.1.3.27). Catalysed by anthranilate synthase component I: A6070_11930; anthranilate synthase component II: A6070_11925. Alternatively: Chorismate + L-Glutamine <=> Anthranilate + Pyruvate + L-Glutamate (R00986, EC 4.1.3.27). Catalysed by anthranilate synthase component I: A6070_11930; anthranilate synthase component II: A6070_11925.
2. Anthranilate <=> N-(5-Phospho-D-ribosyl)anthranilate. N-(5-Phospho-D-ribosyl)anthranilate + Diphosphate <=> Anthranilate + 5-Phospho-alpha-D-ribose 1-diphosphate (R01073, EC 2.4.2.18). Catalysed by anthranilate phosphoribosyltransferase: A6070_11920.
3. N-(5-Phospho-D-ribosyl)anthranilate <=> 1-(2-Carboxyphenylamino)-1-deoxy-D-ribulose 5-phosphate (R03509, EC 5.3.1.24). Catalysed by phosphoribosylanthranilate isomerase: A6070_11910.
4. 1-(2-Carboxyphenylamino)-1-deoxy-D-ribulose 5-phosphate <=> Indoleglycerol phosphate. 1-(2-Carboxyphenylamino)-1-deoxy-D-ribulose 5-phosphate <=> Indoleglycerol phosphate + CO2 + H2O (R03508, EC 4.1.1.48). Catalysed by indole-3-glycerol phosphate synthase: A6070_11915.
5. Indoleglycerol phosphate <=> L-Tryptophan. L-Serine + Indoleglycerol phosphate <=> L-Tryptophan + D-Glyceraldehyde 3-phosphate + H2O (R02722, EC 4.2.1.20). Catalysed by tryptophan synthase alpha chain: A6070_04090; tryptophan synthase beta chain: A6070_04095, A6070_04955.

Shikimate pathway, phosphoenolpyruvate + erythrose-4P => chorismate (module M00022, partly present):
1. Phosphoenolpyruvate + D-Erythrose 4-phosphate => 2-Dehydro-3-deoxy-D-arabino-heptonate 7-phosphate. Phosphoenolpyruvate + D-Erythrose 4-phosphate + H2O <=> 2-Dehydro-3-deoxy-D-arabino-heptonate 7-phosphate + Orthophosphate (R01826, EC 2.5.1.54). Catalysed by 3-deoxy-7-phosphoheptulonate synthase: A6070_12645; 3-deoxy-7-phosphoheptulonate synthase: A6070_00940, A6070_11770.
2. 2-Dehydro-3-deoxy-D-arabino-heptonate 7-phosphate => 3-Dehydroquinate. 2-Dehydro-3-deoxy-D-arabino-heptonate 7-phosphate <=> 3-Dehydroquinate + Orthophosphate (R03083, EC 4.2.3.4). Catalysed by 3-dehydroquinate synthase: A6070_04560.
3. 3-Dehydroquinate <=> 3-Dehydroshikimate. 3-Dehydroquinate <=> 3-Dehydroshikimate + H2O (R03084, EC 4.2.1.10). Catalysed by 3-dehydroquinate dehydratase II: A6070_04325.
4. 3-Dehydroshikimate <=> Shikimate. Shikimate + NADP+ <=> 3-Dehydroshikimate + NADPH + H+ (R02413, EC 1.1.1.25). Catalysed by shikimate dehydrogenase: A6070_04470.
5. Shikimate => Shikimate 3-phosphate. ATP + Shikimate <=> ADP + Shikimate 3-phosphate (R02412, EC 2.7.1.71). Catalysed by shikimate kinase: A6070_06395.
6. Shikimate 3-phosphate <=> 5-O-(1-Carboxyvinyl)-3-phosphoshikimate. Reaction R03460. No gene is listed for this step.
7. 5-O-(1-Carboxyvinyl)-3-phosphoshikimate => Chorismate. 5-O-(1-Carboxyvinyl)-3-phosphoshikimate <=> Chorismate + Orthophosphate (R01714, EC 4.2.3.5). Catalysed by chorismate synthase: A6070_04555.

Phenylalanine biosynthesis, chorismate => phenylpyruvate => phenylalanine (module M00024, partly present):
1. Chorismate <=> Prephenate (R01715, EC 5.4.99.5). Catalysed by chorismate mutase: A6070_05345; chorismate mutase / prephenate dehydratase: A6070_08180.
2. Prephenate => Phenylpyruvate. Prephenate <=> Phenylpyruvate + H2O + CO2 (R01373, EC 4.2.1.51). Catalysed by chorismate mutase / prephenate dehydratase: A6070_08180.
3. Phenylpyruvate <=> L-Phenylalanine. L-Phenylalanine + 2-Oxoglutarate <=> Phenylpyruvate + L-Glutamate (R00694, EC 2.6.1.1, 2.6.1.9). Catalysed by histidinol-phosphate aminotransferase: A6070_14120; aspartate aminotransferase: A6070_08185.

Further reactions:
  3-(4-Hydroxyphenyl)pyruvate <=> L-Tyrosine. L-Tyrosine + 2-Oxoglutarate <=> 3-(4-Hydroxyphenyl)pyruvate + L-Glutamate (R00734, EC 2.6.1.1, 2.6.1.9). Catalysed by histidinol-phosphate aminotransferase: A6070_14120; aspartate aminotransferase: A6070_08185.
  L-Arogenate => L-Phenylalanine. L-Arogenate <=> L-Phenylalanine + H2O + CO2 (R00691, EC 4.2.1.51). Catalysed by chorismate mutase / prephenate dehydratase: A6070_08180.
  Indoleglycerol phosphate <=> Indole. Indoleglycerol phosphate <=> Indole + D-Glyceraldehyde 3-phosphate (R02340, EC 4.2.1.20). Catalysed by tryptophan synthase alpha chain: A6070_04090; tryptophan synthase beta chain: A6070_04095, A6070_04955.
  Indole => L-Tryptophan. L-Serine + Indole <=> L-Tryptophan + H2O (R00674, EC 4.2.1.20). Catalysed by tryptophan synthase alpha chain: A6070_04090; tryptophan synthase beta chain: A6070_04095, A6070_04955.

Modules complete in this genome:
  Tryptophan biosynthesis, chorismate => tryptophan (M00023)
